Proteasomal Pup-dependent pathway in Nonomuraea polychroma

Class: Protein degradation. Proteins placed by automatic annotation (unreviewed entries).

Other members. Genes: prcA (EDD27_4676, A0A438M8K9), pup (EDD27_4682, A0A438M8L1), prcB (EDD27_4677, A0A438M8M1), pafA (EDD27_4674, A0A438M8N1)
